Selenocysteinyl-tRNA(Sec) biosynthesis in Halalkalibacillus sediminis

Class: Aminoacyl-tRNA biosynthesis. Proteins placed by automatic annotation (unreviewed entries).

Sub-pathway: L-seryl-tRNA(Sec) from L-serine and tRNA(Sec)
Step 1 of 1: serine--tRNA ligase (EC 6.1.1.11). Genes: serS (CEY16_12025, A0A2I0QT13)
  tRNA(Ser) + L-serine + ATP = L-seryl-tRNA(Ser) + AMP + diphosphate + H(+) [RHEA:12292]
  tRNA(Sec) + L-serine + ATP = L-seryl-tRNA(Sec) + AMP + diphosphate + H(+) [RHEA:42580]

Sub-pathway: selenocysteinyl-tRNA(Sec) from L-seryl-tRNA(Sec) (bacterial route)
Step 1 of 1: L-seryl-tRNA(Sec) selenium transferase (EC 2.9.1.1). Genes: selA (CEY16_02915, A0A2I0QWN4)
  L-seryl-tRNA(Sec) + selenophosphate + H(+) = L-selenocysteinyl-tRNA(Sec) + phosphate [RHEA:22728]
